Heme biosynthesis in Candidatus Kuenenia stuttgartiensis

Genome GCF_900232105.1 (Planctomycetota); 9 of 14 orthologous groups present.

- GlnS, Glutamyl-tRNA synthetase (COG0008; EC 6.1.1.17): KSMBR1_RS05760 (WP_099326989.1, 451 aa), KSMBR1_RS12750 (WP_099325678.1, 567 aa)
  tRNA(Glu) + L-glutamate + ATP = L-glutamyl-tRNA(Glu) + AMP + diphosphate
- HemA, Glutamyl-tRNA reductase (COG0373; EC 1.2.1.70): KSMBR1_RS18250 (WP_099326603.1, 430 aa)
  (S)-4-amino-5-oxopentanoate + tRNA(Glu) + NADP(+) = L-glutamyl-tRNA(Glu) + NADPH + H(+)
- HemL, Glutamate-1-semialdehyde aminotransferase (COG0001; EC 5.4.3.8): KSMBR1_RS00650 (WP_099323592.1, 430 aa)
  (S)-4-amino-5-oxopentanoate = 5-aminolevulinate
- HemB, Delta-aminolevulinic acid dehydratase (porphobilinogen synthase) (COG0113; EC 4.2.1.24): KSMBR1_RS10085 (WP_099327032.1, 330 aa)
  2 5-aminolevulinate = porphobilinogen + 2 H2O + H(+)
- HemC, Porphobilinogen deaminase (COG0181; EC 2.5.1.61): KSMBR1_RS19715 (WP_099326801.1, 316 aa)
  4 porphobilinogen + H2O = hydroxymethylbilane + 4 NH4(+)
- HemD, Uroporphyrinogen-III synthase (COG1587; EC 4.2.1.75): KSMBR1_RS03415 (WP_099324074.1, 508 aa)
  hydroxymethylbilane = uroporphyrinogen III + H2O
- HemN, Coproporphyrinogen III oxidase, SAM-dependent (COG0635; EC 1.3.98.3): KSMBR1_RS17505 (WP_099326482.1, 398 aa)
  coproporphyrinogen III + 2 S-adenosyl-L-methionine = protoporphyrinogen IX + 2 5'-deoxyadenosine + 2 L-methionine + 2 CO2
- HemY, Protoporphyrinogen IX oxidase (COG1232; EC 1.3.3.4): KSMBR1_RS17240 (WP_099326434.1, 475 aa)
  protoporphyrinogen IX + 3 O2 = protoporphyrin IX + 3 H2O2
- CysG2, Siroheme synthase (precorrin-2 oxidase/ferrochelatase domain) (COG1648; EC 1.3.1.76): KSMBR1_RS19130 (WP_099326733.1, 212 aa)
  precorrin-2 + NAD(+) = sirohydrochlorin + NADH + 2 H(+)
Not found in this genome: HemE (COG0407), HemF (COG0408), FldA (COG0716), HemJ (COG1981), HemH (COG0276)
